Pathway: Ribosome - Thermophilibacter immobilis
KEGG pathway tio03010
Organism: Thermophilibacter immobilis (Prokaryotes > Bacteria > Actinomycetota > Thermophilibacter)
Derived from the reference map by orthology, which does not show that the pathway is active here.
Only part of this genome's gene assignments is listed here.
Class: Genetic Information Processing > Translation

Genes
rplA (INP52_08875): large subunit ribosomal protein L1 [K02863]
rplK (INP52_08880): large subunit ribosomal protein L11 [K02867]
rplM (INP52_01425): 50S ribosomal protein L13 [K02871]
rplN (INP52_08705): large subunit ribosomal protein L14 [K02874]
rplO (INP52_08660): large subunit ribosomal protein L15 [K02876]
rplP (INP52_08720): large subunit ribosomal protein L16 [K02878]
rplQ (INP52_08610): large subunit ribosomal protein L17 [K02879]
rplT (INP52_06115): large subunit ribosomal protein L20 [K02887]
rplU (INP52_05425): large subunit ribosomal protein L21 [K02888]
rplV (INP52_08730): large subunit ribosomal protein L22 [K02890]
rplW (INP52_08745): large subunit ribosomal protein L23 [K02892]
rplX (INP52_08700): large subunit ribosomal protein L24 [K02895]
rpmA (INP52_05420): large subunit ribosomal protein L27 [K02899]
rpmC (INP52_08715): large subunit ribosomal protein L29 [K02904]
rplC (INP52_08755): large subunit ribosomal protein L3 [K02906]
rpmD (INP52_08665): large subunit ribosomal protein L30 [K02907]
rpmE (INP52_00585): large subunit ribosomal protein L31 [K02909]
rpmF (INP52_04300): large subunit ribosomal protein L32 [K02911]
rpmG (INP52_08900): large subunit ribosomal protein L33 [K02913]
rpmH (INP52_09835): large subunit ribosomal protein L34 [K02914]
rpmI (INP52_06120): large subunit ribosomal protein L35 [K02916]
rpmJ (INP52_08635): large subunit ribosomal protein L36 [K02919]
rplD (INP52_08750): large subunit ribosomal protein L4 [K02926]
rplE (INP52_08695): large subunit ribosomal protein L5 [K02931]
rplL (INP52_08865): large subunit ribosomal protein L7/L12 [K02935]
rpsA (INP52_03310): small subunit ribosomal protein S1 [K02945]
rpsK (INP52_08625): small subunit ribosomal protein S11 [K02948]
rpsM (INP52_08630): small subunit ribosomal protein S13 [K02952]
rpsO (INP52_04625): small subunit ribosomal protein S15 [K02956]
rpsP (INP52_05370): small subunit ribosomal protein S16 [K02959]
rpsQ (INP52_08710): small subunit ribosomal protein S17 [K02961]
rpsS (INP52_08735): small subunit ribosomal protein S19 [K02965]
rpsB (INP52_05280): small subunit ribosomal protein S2 [K02967]
rpsC (INP52_08725): small subunit ribosomal protein S3 [K02982]
rpsD (INP52_08620): small subunit ribosomal protein S4 [K02986]
rpsE (INP52_08670): small subunit ribosomal protein S5 [K02988]
rpsF (INP52_00095): small subunit ribosomal protein S6 [K02990]
rpsG (INP52_08770): small subunit ribosomal protein S7 [K02992]
rpsH (INP52_08685): small subunit ribosomal protein S8 [K02994]
rpsI (INP52_01430): small subunit ribosomal protein S9 [K02996]
